A KEGG organism pathway
Organism: Pan paniscus (bonobo) (Eukaryotes > Animals > Mammals > Primates)
Genes are placed on KEGG's reference pathway by orthology. The organism may not use every step.

## Interactions and regulation (reference wiring, genes placed by orthology)
- PTPRC activates LCK and FYN by dephosphorylation.
- FYN activates LCK and ZAP70 by phosphorylation.
- LCK activates ZAP70 by phosphorylation.
- ZAP70 binds CD247 and DLG1.
- ZAP70 activates MAPK11 group (MAPK11, MAPK12, MAPK13, MAPK14), LAT and LCP2 by phosphorylation.
- CD247 binds FYN (phosphorylation).
- DLG1 binds MAPK11 group.
- MAPK11 group indirectly activates NFATC2 group (NFATC2, NFATC1, NFATC3, 117976776 [NFATC1]).
- NFATC2 group induces expression of IL2, IL4, IL5, IL10, IFNG, CSF2, TNF and CDK4.
- LAT binds GRAP2.
- GRAP2 binds LCP2.
- CD4/CD8A/CD8B binds LCK.
- CD3E binds FYN (phosphorylation).
- CBLB inhibits LCK and FYN by ubiquitination.
- CBLB inhibits ZAP70 by ubiquitination.
- NCK1/NCK2 binds LCP2.
- NCK1/NCK2 activates PAK1 group (PAK1, PAK2, PAK3, PAK4, PAK5, PAK6) by phosphorylation.
- GRB2 binds LAT.
- GRB2 activates SOS1/SOS2.
- SOS1/SOS2 activates RASGRP1.
- RASGRP1 activates HRAS/KRAS/NRAS.
- HRAS/KRAS/NRAS acts indirectly on FOS/JUN.
- HRAS/KRAS/NRAS activates RAF1.
- RAF1 activates MAP2K1/MAP2K2/100988437 [MAP2K2] by phosphorylation.
- MAP2K1/MAP2K2/100988437 [MAP2K2] activates MAPK3/MAPK1 by phosphorylation.
- MAPK3/MAPK1 activates FOS/JUN by phosphorylation.
- FOS/JUN induces expression of IL2, IL4, IL5, IL10, IFNG, CSF2, TNF and CDK4.
- ITK/TEC binds LCP2.
- ITK/TEC activates VAV2/VAV1/VAV3 and PLCG1 by phosphorylation.
- VAV2/VAV1/VAV3 binds LCP2.
- VAV2/VAV1/VAV3 activates CDC42/RHOA/100993131 [CDC42].
- PLCG1 binds LCP2 and LAT.
- PLCG1 is linked to PRKCQ and RASGRP1 via Diacylglycerol.
- PLCG1 activates D-myo-Inositol 1,4,5-trisphosphate.
- PRKCQ activates MAP3K7.
- PRKCQ activates CARD11 by phosphorylation.
- MAP3K7 activates IKBKB by phosphorylation.
- IKBKB phosphorylates NFKBIB/NFKBIA/NFKBIE.
- NFKBIB/NFKBIA/NFKBIE dissociates from NFKB1/RELA.
- NFKB1/RELA induces expression of IL2, IL4, IL5, IL10, IFNG, CSF2, TNF and CDK4.
- Calcium cation activates PPP3CB group (PPP3CB, PPP3CC, PPP3CA, PPP3R2, PPP3R1).
- PPP3CB group activates NFATC2 group by dephosphorylation.
- PTPN6/PTPN11/100967833 [PTPN11] binds PDCD1/117975274 [PDCD1] and CTLA4.
- PTPN6/PTPN11/100967833 [PTPN11] inhibits ZAP70, CD247 and PIK3CD group (PIK3CD, PIK3CB, PIK3CA, PIK3R2, PIK3R3, PIK3R1) by dephosphorylation.
- PDCD1/117975274 [PDCD1] activates PPP2CB group (PPP2CB, PPP2CA, PPP2R1B, PPP2R1A, PPP2R2D, PPP2R2C, PPP2R2B, PPP2R2A, PPP2R3B, PPP2R3A, PPP2R3C, PPP2R5B, PPP2R5A, PPP2R5C, PPP2R5D, PPP2R5E, 100987323 [PPP2C], 117977740 [PPP2R3]).
- PPP2CB group inhibits AKT3/AKT1/AKT2 by dephosphorylation.
- AKT3/AKT1/AKT2 inhibits GSK3B by phosphorylation.
- AKT3/AKT1/AKT2 activates MAP3K8 by phosphorylation.
- MAP3K8 activates MAP3K14 by phosphorylation.
- MAP3K14 activates the complex of IKBKB + IKBKG/117977645 [IKBKG] + CHUK by phosphorylation.
- GSK3B inhibits NFATC2 group by phosphorylation.
- PIK3CD group is linked to AKT3/AKT1/AKT2 via Phosphatidylinositol-3,4,5-trisphosphate.
- PIK3CD group is linked to PDPK1/100971139 [PDPK1] (relation type not given).
- PDPK1/100971139 [PDPK1] activates AKT3/AKT1/AKT2 by phosphorylation.
- BCL10 binds MAP3K7.
- The complex of MALT1 + BCL10 + CARD11 activates IKBKG/117977645 [IKBKG] by ubiquitination.
- MAP2K7 activates MAP3K7 and MAPK8/MAPK10/MAPK9 by phosphorylation.
- MAPK8/MAPK10/MAPK9 activates FOS/JUN by phosphorylation.
- ICOS activates CD40LG and PIK3CD group.
- CD28 activates GRB2 and PIK3CD group.

## Genes
- PIK3CD (100989732): phosphatidylinositol 4,5-bisphosphate 3-kinase catalytic subunit delta isoform isoform X1 [K00922; EC 2.7.1.153]
- PIK3CB (100990108): phosphatidylinositol 4,5-bisphosphate 3-kinase catalytic subunit beta isoform isoform X1 [K00922; EC 2.7.1.153]
- PIK3CA (100990828): phosphatidylinositol 4,5-bisphosphate 3-kinase catalytic subunit alpha isoform [K00922; EC 2.7.1.153]
- PLCG1 (100995010): 1-phosphatidylinositol 4,5-bisphosphate phosphodiesterase gamma-1 isoform X3 [K01116; EC 3.1.4.11]
- CDK4 (100976294): cyclin-dependent kinase 4 isoform X2 [K02089; EC 2.7.11.22]
- NFKB1 (100979341): nuclear factor NF-kappa-B p105 subunit isoform X1 [K02580]
- NFKBIB (100980612): NF-kappa-B inhibitor beta isoform X1 [K02581]
- PIK3R2 (100969981): phosphatidylinositol 3-kinase regulatory subunit beta [K02649]
- PIK3R3 (100986080): phosphatidylinositol 3-kinase regulatory subunit gamma isoform X2 [K02649]
- PIK3R1 (100994315): phosphatidylinositol 3-kinase regulatory subunit alpha isoform X1 [K02649]
- HRAS (100993386): GTPase HRas isoform X1 [K02833]
- GSK3B (100972306): glycogen synthase kinase-3 beta isoform X2 [K03083; EC 2.7.11.26]
- SOS1 (100972953): son of sevenless homolog 1 isoform X1 [K03099]
- SOS2 (100980038): LOW QUALITY PROTEIN: son of sevenless homolog 2 [K03099]
- TNF (100977674): tumor necrosis factor [K03156]
- CD40LG (100975410): CD40 ligand [K03161]
- PPP2R1B (100991308): serine/threonine-protein phosphatase 2A 65 kDa regulatory subunit A beta isoform isoform X6 [K03456]
- PPP2R1A (100995920): serine/threonine-protein phosphatase 2A 65 kDa regulatory subunit A alpha isoform [K03456]
- PPP3CB (100968593): serine/threonine-protein phosphatase 2B catalytic subunit beta isoform isoform X1 [K04348; EC 3.1.3.16]
- PPP3CC (100976831): serine/threonine-protein phosphatase 2B catalytic subunit gamma isoform isoform X5 [K04348; EC 3.1.3.16]
- PPP3CA (100976987): protein phosphatase 3 catalytic subunit alpha isoform X1 [K04348; EC 3.1.3.16]
- RASGRP1 (100983198): RAS guanyl-releasing protein 1 [K04350]
- PPP2R2D (100968814): serine/threonine-protein phosphatase 2A 55 kDa regulatory subunit B delta isoform isoform X1 [K04354]
- PPP2R2C (100983884): protein phosphatase 2, regulatory subunit B, gamma isoform X2 [K04354]
- PPP2R2B (100990236): serine/threonine-protein phosphatase 2A 55 kDa regulatory subunit B beta isoform isoform X6 [K04354]
- PPP2R2A (100991998): serine/threonine-protein phosphatase 2A 55 kDa regulatory subunit B alpha isoform isoform X1 [K04354]
- GRB2 (100993451): growth factor receptor-bound protein 2 [K04364]
- RAF1 (100972902): RAF proto-oncogene serine/threonine-protein kinase isoform X1 [K04366; EC 2.7.11.1]
- MAP2K1 (100988422): dual specificity mitogen-activated protein kinase kinase 1 [K04368; EC 2.7.12.2]
- MAP2K2 (100977025): dual specificity mitogen-activated protein kinase kinase 2 isoform X3 [K04369; EC 2.7.12.2]
- 100988437: dual specificity mitogen-activated protein kinase kinase 2-like [K04369; EC 2.7.12.2]
- MAPK3 (100979542): mitogen-activated protein kinase 3 isoform X1 [K04371; EC 2.7.11.24]
- MAPK1 (100995567): mitogen-activated protein kinase 1 [K04371; EC 2.7.11.24]
- FOS (100987957): protein c-Fos [K04379]
- PPP2CB (100976101): serine/threonine-protein phosphatase 2A catalytic subunit beta isoform [K04382; EC 3.1.3.16]
- PPP2CA (100981626): serine/threonine-protein phosphatase 2A catalytic subunit alpha isoform isoform X1 [K04382; EC 3.1.3.16]
- 100987323: serine/threonine-protein phosphatase 2A catalytic subunit alpha isoform [K04382; EC 3.1.3.16]
- CDC42 (100990246): cell division control protein 42 homolog isoform X3 [K04393]
- 100993131: cell division control protein 42 homolog [K04393]
- PAK1 (100973579): serine/threonine-protein kinase PAK 1 isoform X2 [K04409; EC 2.7.11.1]
- PAK2 (100989051): serine/threonine-protein kinase PAK 2 [K04410; EC 2.7.11.1]
- MAP3K8 (100978161): mitogen-activated protein kinase kinase kinase 8 isoform X2 [K04415; EC 2.7.11.25]
- MAP3K7 (100974026): mitogen-activated protein kinase kinase kinase 7 isoform X1 [K04427; EC 2.7.11.25]
- MAP2K7 (100989537): dual specificity mitogen-activated protein kinase kinase 7 isoform X1 [K04431; EC 2.7.12.2]
- MAPK8 (100982480): mitogen-activated protein kinase 8 isoform X1 [K04440; EC 2.7.11.24]
- MAPK10 (100984173): mitogen-activated protein kinase 10 isoform X5 [K04440; EC 2.7.11.24]
- MAPK9 (100990080): mitogen-activated protein kinase 9 isoform X1 [K04440; EC 2.7.11.24]
- MAPK11 (100980937): mitogen-activated protein kinase 11 isoform X1 [K04441; EC 2.7.11.24]
- MAPK12 (100981268): mitogen-activated protein kinase 12 isoform X1 [K04441; EC 2.7.11.24]
- MAPK13 (100982544): mitogen-activated protein kinase 13 isoform X4 [K04441; EC 2.7.11.24]
- MAPK14 (100983649): mitogen-activated protein kinase 14 isoform X4 [K04441; EC 2.7.11.24]
- NFATC1 (100974281): nuclear factor of activated T-cells, cytoplasmic 1 isoform X1 [K04446]
- 117976776: LOW QUALITY PROTEIN: nuclear factor of activated T-cells, cytoplasmic 1-like [K04446]
- JUN (100980908): transcription factor Jun [K04448]
- AKT3 (100969217): RAC-gamma serine/threonine-protein kinase isoform X3 [K04456; EC 2.7.11.1]
- AKT1 (100969444): RAC-alpha serine/threonine-protein kinase [K04456; EC 2.7.11.1]
- AKT2 (100991804): RAC-beta serine/threonine-protein kinase isoform X1 [K04456; EC 2.7.11.1]
- MAP3K14 (100984930): mitogen-activated protein kinase kinase kinase 14 isoform X2 [K04466; EC 2.7.11.25]
- CHUK (100995228): inhibitor of nuclear factor kappa-B kinase subunit alpha isoform X1 [K04467; EC 2.7.11.10]
- RHOA (100995642): transforming protein RhoA isoform X1 [K04513]
- IFNG (100991779): interferon gamma [K04687]
- NFKBIA (100972867): NF-kappa-B inhibitor alpha [K04734]
- RELA (100988429): transcription factor p65 isoform X1 [K04735]
- CSF2 (100995954): granulocyte-macrophage colony-stimulating factor [K05427]
- IL5 (100991249): interleukin-5 [K05428]
- IL2 (100984780): interleukin-2 [K05429]
- IL4 (100988878): interleukin-4 isoform X1 [K05430]
- IL10 (100990760): interleukin-10 isoform X1 [K05443]
- PTPN6 (100990286): tyrosine-protein phosphatase non-receptor type 6 isoform X2 [K05697; EC 3.1.3.48]
- FYN (100971932): tyrosine-protein kinase Fyn isoform X1 [K05703; EC 2.7.10.2]
- VAV2 (100971161): guanine nucleotide exchange factor VAV2 isoform X1 [K05730]
- VAV1 (100982766): proto-oncogene vav [K05730]
- VAV3 (100989733): guanine nucleotide exchange factor VAV3 isoform X2 [K05730]
- PAK3 (100988375): serine/threonine-protein kinase PAK 3 isoform X2 [K05733; EC 2.7.11.1]
- PAK4 (100977098): serine/threonine-protein kinase PAK 4 isoform X1 [K05734; EC 2.7.11.1]
- PAK6 (100969934): serine/threonine-protein kinase PAK 6 isoform X2 [K05735; EC 2.7.11.1]
- PAK5 (100979774): serine/threonine-protein kinase PAK 5 [K05736; EC 2.7.11.1]
- LCK (100979670): tyrosine-protein kinase Lck isoform X3 [K05856; EC 2.7.10.2]
- NFKBIE (100975775): NFKB inhibitor epsilon [K05872]
- PPP3R2 (100995767): calcineurin subunit B type 2 [K06268]
- PPP3R1 (117979174): calcineurin subunit B type 1 isoform X2 [K06268]
- 100971139: LOW QUALITY PROTEIN: putative 3-phosphoinositide-dependent protein kinase 2 [K06276; EC 2.7.11.1]
- PDPK1 (100981220): 3-phosphoinositide-dependent protein kinase 1 isoform X1 [K06276; EC 2.7.11.1]
- CD3D (100979946): T-cell surface glycoprotein CD3 delta chain isoform X1 [K06450]
- CD3E (100978919): T-cell surface glycoprotein CD3 epsilon chain [K06451]
- CD3G (100979261): T-cell surface glycoprotein CD3 gamma chain isoform X1 [K06452]
- CD247 (100972637): T-cell surface glycoprotein CD3 zeta chain isoform X4 [K06453]
- CD4 (100970574): T-cell surface glycoprotein CD4 [K06454]
- CD8A (100968474): T-cell surface glycoprotein CD8 alpha chain [K06458]
- CD8B (100969045): T-cell surface glycoprotein CD8 beta chain isoform X1 [K06459]
- CD28 (100992093): T-cell-specific surface glycoprotein CD28 isoform X2 [K06470]
- PTPRC (100990077): receptor-type tyrosine-protein phosphatase C isoform X4 [K06478; EC 3.1.3.48]
- CTLA4 (100993018): cytotoxic T-lymphocyte protein 4 isoform X1 [K06538]
- ICOS (100993375): inducible T-cell costimulator isoform X2 [K06713]
- PDCD1 (117975271): programmed cell death protein 1 isoform X1 [K06744]
- 117975274: programmed cell death protein 1-like isoform X1 [K06744]
- IKBKB (100989390): inhibitor of nuclear factor kappa-B kinase subunit beta isoform X1 [K07209; EC 2.7.11.10]
- IKBKG (100987483): NF-kappa-B essential modulator isoform X1 [K07210]
- 117977645: NF-kappa-B essential modulator-like isoform X1 [K07210]
- 100967833: LOW QUALITY PROTEIN: tyrosine-protein phosphatase non-receptor type 11-like [K07293; EC 3.1.3.48]
- PTPN11 (100970556): tyrosine-protein phosphatase non-receptor type 11 isoform X1 [K07293; EC 3.1.3.48]
- ZAP70 (100971372): tyrosine-protein kinase ZAP-70 [K07360; EC 2.7.10.2]
- LCP2 (100974736): lymphocyte cytosolic protein 2 [K07361]
- LAT (100983902): linker for activation of T-cells family member 1 isoform X3 [K07362]
- ITK (100981091): tyrosine-protein kinase ITK/TSK isoform X2 [K07363; EC 2.7.10.2]
- TEC (100976235): tyrosine-protein kinase Tec [K07364; EC 2.7.10.2]
- NCK1 (100977379): NCK adaptor protein 1 [K07365]
- GRAP2 (100989377): GRB2-related adapter protein 2 isoform X1 [K07366]
- CARD11 (100980540): caspase recruitment domain-containing protein 11 [K07367]
- BCL10 (100977717): B-cell CLL/lymphoma 10 [K07368]
- MALT1 (100986505): mucosa-associated lymphoid tissue lymphoma translocation protein 1 isoform X1 [K07369; EC 3.4.22.-]
- KRAS (100990801): GTPase KRas isoform X1 [K07827]
- NRAS (100970465): GTPase NRas isoform X2 [K07828]
- 100975083: uncharacterized LOC100975083 [K10785]
- 100982662: uncharacterized LOC100982662 [K10785]
- 100983000: uncharacterized LOC100983000 [K10785]
- 100985012: uncharacterized LOC100985012 [K10785]
- 100988045: uncharacterized LOC100988045 [K10785]
- 100988366: uncharacterized LOC100988366 [K10785]
- 100995080: uncharacterized protein LOC100995080 [K10785]
- PPP2R3B (100970249): LOW QUALITY PROTEIN: serine/threonine-protein phosphatase 2A regulatory subunit B'' subunit beta [K11583]
- PPP2R3A (100980790): serine/threonine-protein phosphatase 2A regulatory subunit B'' subunit alpha isoform X1 [K11583]
- PPP2R3C (100987804): serine/threonine-protein phosphatase 2A regulatory subunit B'' subunit gamma isoform X1 [K11583]
- 117977740: uncharacterized protein LOC117977740 [K11583]
- PPP2R5B (100968779): serine/threonine-protein phosphatase 2A 56 kDa regulatory subunit beta isoform isoform X1 [K11584]
- PPP2R5A (100973399): serine/threonine-protein phosphatase 2A 56 kDa regulatory subunit alpha isoform isoform X1 [K11584]
- PPP2R5C (100987951): serine/threonine-protein phosphatase 2A 56 kDa regulatory subunit gamma isoform isoform X14 [K11584]
- PPP2R5D (100990047): serine/threonine-protein phosphatase 2A 56 kDa regulatory subunit delta isoform [K11584]
- PPP2R5E (100990138): serine/threonine-protein phosphatase 2A 56 kDa regulatory subunit epsilon isoform isoform X4 [K11584]
- DLG1 (100987596): disks large homolog 1 isoform X33 [K12076]
- NFATC2 (100980286): nuclear factor of activated T-cells, cytoplasmic 2 isoform X1 [K17332]
- NFATC3 (100988212): nuclear factor of activated T-cells, cytoplasmic 3 isoform X1 [K17333]
- PRKCQ (100995594): protein kinase C theta [K18052; EC 2.7.11.13]
- NCK2 (100994701): NCK adaptor protein 2 [K19862]
- CBLB (100984607): E3 ubiquitin-protein ligase CBL-B isoform X1 [K22517; EC 2.3.2.27]

This pathway is T cell receptor signaling pathway - Pan paniscus (bonobo).
KEGG pathway pps04660
Class: Organismal Systems > Immune system

Activation of T lymphocytes is a key event for an efficient response of the immune system. It requires the involvement of the T-cell receptor (TCR) as well as costimulatory molecules such as CD28. Engagement of these receptors through the interaction with a foreign antigen associated with major histocompatibility complex molecules and CD28 counter-receptors B7.1/B7.2, respectively, results in a series of signaling cascades. These cascades comprise an array of protein-tyrosine kinases, phosphatases, GTP-binding proteins and adaptor proteins that regulate generic and specialised functions, leading to T-cell proliferation, cytokine production and differentiation into effector cells.
